Phenylalanine, tyrosine and tryptophan biosynthesis - Chlamydia pneumoniae TW-183
KEGG pathway cpt00400
Organism: Chlamydia pneumoniae TW-183 (Prokaryotes > Bacteria > Chlamydiota > Chlamydia)
Derived from the reference map by orthology, which does not show that the pathway is active here.
Class: Metabolism > Amino acid metabolism

Shikimate pathway, phosphoenolpyruvate + erythrose-4P => chorismate (module M00022, complete in this genome)
Step 1: Phosphoenolpyruvate + D-Erythrose 4-phosphate => 2-Dehydro-3-deoxy-D-arabino-heptonate 7-phosphate. Phosphoenolpyruvate + D-Erythrose 4-phosphate + H2O <=> 2-Dehydro-3-deoxy-D-arabino-heptonate 7-phosphate + Orthophosphate (R01826, EC 2.5.1.54). Catalysed by 3-deoxy-7-phosphoheptulonate synthase: CpB0504.
Step 2: 2-Dehydro-3-deoxy-D-arabino-heptonate 7-phosphate => 3-Dehydroquinate. 2-Dehydro-3-deoxy-D-arabino-heptonate 7-phosphate <=> 3-Dehydroquinate + Orthophosphate (R03083, EC 4.2.3.4). Catalysed by 3-dehydroquinate synthase: CpB1076.
Step 3: 3-Dehydroquinate <=> 3-Dehydroshikimate. 3-Dehydroquinate <=> 3-Dehydroshikimate + H2O (R03084, EC 4.2.1.10). Catalysed by 3-dehydroquinate dehydratase / shikimate dehydrogenase: CpB1075.
Step 4: 3-Dehydroshikimate <=> Shikimate. Shikimate + NADP+ <=> 3-Dehydroshikimate + NADPH + H+ (R02413, EC 1.1.1.25). Catalysed by 3-dehydroquinate dehydratase / shikimate dehydrogenase: CpB1075.
Step 5: Shikimate => Shikimate 3-phosphate. ATP + Shikimate <=> ADP + Shikimate 3-phosphate (R02412, EC 2.7.1.71). Catalysed by shikimate kinase: CpB1078.
Step 6: Shikimate 3-phosphate <=> 5-O-(1-Carboxyvinyl)-3-phosphoshikimate. Phosphoenolpyruvate + Shikimate 3-phosphate <=> Orthophosphate + 5-O-(1-Carboxyvinyl)-3-phosphoshikimate (R03460, EC 2.5.1.19). Catalysed by 3-phosphoshikimate 1-carboxyvinyltransferase: CpB1079.
Step 7: 5-O-(1-Carboxyvinyl)-3-phosphoshikimate => Chorismate. 5-O-(1-Carboxyvinyl)-3-phosphoshikimate <=> Chorismate + Orthophosphate (R01714, EC 4.2.3.5). Catalysed by chorismate synthase: CpB1077.

Further reactions
Phenylpyruvate <=> L-Phenylalanine. L-Phenylalanine + 2-Oxoglutarate <=> Phenylpyruvate + L-Glutamate (R00694, EC 2.6.1.1). Catalysed by aspartate aminotransferase: CpB0768.
3-(4-Hydroxyphenyl)pyruvate <=> L-Tyrosine. L-Tyrosine + 2-Oxoglutarate <=> 3-(4-Hydroxyphenyl)pyruvate + L-Glutamate (R00734, EC 2.6.1.1). Catalysed by aspartate aminotransferase: CpB0768.

Modules complete in this genome
Shikimate pathway, phosphoenolpyruvate + erythrose-4P => chorismate (M00022)
